N-acetylneuraminate degradation in Mesocricetibacter intestinalis

Class: Amino-sugar metabolism. Proteins placed by automatic annotation (unreviewed entries).

Sub-pathway: D-fructose 6-phosphate from N-acetylneuraminate
Step 5 of 5: glucosamine-6-phosphate deaminase (EC 3.5.99.6). Genes: nagB (EDC45_1974, A0A4R6V6X6)
  alpha-D-glucosamine 6-phosphate + H2O = beta-D-fructose 6-phosphate + NH4(+) [RHEA:12172]
